EMBL GEMs Paludibacterium yongneupense DSM 18731: Butanoate metabolism
Organism: Paludibacterium yongneupense DSM 18731
3 reactions and 2 genes.
The model file names no subsystems; reactions are grouped by the subsystem or pathway that their identifiers have in BiGG, VMH, KEGG or MetaCyc, so a group may be only a fragment of its pathway.

- Nicotinamide adenine dinucleotide + R Acetoin -> H+ + Nicotinamide adenine dinucleotide - reduced + Diacetyl in the cytosol. Acetoin dehydrogenase (EC 1.1.1.303), encoded by WP_028535712.1.
- Nicotinamide adenine dinucleotide phosphate + R Acetoin -> H+ + Nicotinamide adenine dinucleotide phosphate - reduced + Diacetyl in the cytosol. Acetoin dehydrogenase, encoded by WP_028535712.1.
- CO2 + H2O <-> H+ + Bicarbonate in the cytosol. HCO3 equilibration reaction (EC 4.2.1.1), encoded by WP_028535794.1 (can also be spontaneous).

Genes: WP_028535712.1, WP_028535794.1